Organism: Sorghum bicolor
Source: MapMan bin assignment (PLAZA 5.0)

Genes assigned to this bin (2):
- LOC8072461 (protein TIC 20-I, chloroplastic)
- LOC8081768 (protein TIC 20-I, chloroplastic)

MapMan bin: Protein translocation > chloroplast > inner envelope TIC translocation system > TIC-20 complex > component Tic20-I/IV
Identifier: 23.1.3.1.1
Parent bin: Protein translocation > chloroplast > inner envelope TIC translocation system > TIC-20 complex
